# Sesquiterpenoid and triterpenoid biosynthesis - Nesoenas mayeri (pink pigeon)
KEGG pathway nmay00909
Organism: Nesoenas mayeri (pink pigeon)
Genes are placed on KEGG's reference pathway by orthology. The organism may not use every step.
Only part of this genome's gene assignments is listed here.
Class: Metabolism > Metabolism of terpenoids and polyketides

Sesquiterpenoids (C15 terpenoids) are a group of terpenoids consisting of three isoprene units. They are derive from farnesyl diphosphate (FPP) and can be cyclized to produce various skeletal structures. Sesquiterpenoid biosynthesis begins with the loss of diphosphate from FPP under the action of sesquiterpene synthesis enzymes, generating an allylic cation that is highly susceptible to intramolecular attacks. Cyclization of the farnesyl cation may take place onto either of the remaining double bonds with the result that 6-, 10-, or 11-membered rings may be formed. Many sesquiterpenoids have been isolated from plants, fungi, marine organisms, and Streptomyces species. This map shows a few examples of acyclic and cyclic sesquiterpenoids.

## Reactions
Squalene => (S)-2,3-Epoxysqualene. Squalene + Oxygen + [Reduced NADPH---hemoprotein reductase] <=> (S)-2,3-Epoxysqualene + [Oxidized NADPH---hemoprotein reductase] + H2O (R02874, EC 1.14.14.17). Catalysed by squalene monooxygenase: SQLE (308037330).
